A6I0E1
Organism: Rattus norvegicus (translated from human by orthology)
Evidence: text mining, prediction, high-throughput screens or automatic expansion of pathway diagrams; not curated as such by hand
Identifier: A6I0E1

Text-mined or predicted regulation:
- Transcription factors without a cited paper, each regulates transcription of A6I0E1: A0A8I5ZMQ8, Egr1, Ets1 [PAZAR, DoRothEA confidence D]; E2f6, Max [ENCODE-proximal]; F7EYG9 [ARACNe-GTEx, HOCOMOCO, ReMap, DoRothEA confidence B]; Irf2 [HOCOMOCO, JASPAR, ReMap, DoRothEA confidence C]; Zfp318 [ReMap, DoRothEA confidence D]